# RNA processing > organelle machinery > pre-mRNA splicing > mitochondrial RNA splicing > group-II intron splicing > splicing factor (MISF26)

Organism: Daucus carota
Source: MapMan bin assignment (PLAZA 5.0)

Genes assigned to this bin (1):
- DCAR_003433

Identifier: 16.11.4.2.1.10
Parent bin: RNA processing > organelle machinery > pre-mRNA splicing > mitochondrial RNA splicing > group-II intron splicing
